Carbohydrate-active enzymes of one genome, by CAZy family (locus or protein name [GenBank protein]).
Glycoside Hydrolases (GH) in 48 proteins; GlycosylTransferases (GT) in 53 proteins; Carbohydrate Esterases (CE) in 6 proteins; Carbohydrate-Binding Modules (CBM) in 7 proteins

GH1 (1): KZJ41_16050 [USC18238.1]
GH3 (2): KZJ41_01820 [USC15713.1]; KZJ41_23910 [USC14627.1]
GH13 (5): KZJ41_14935 [USC13048.1]; KZJ41_16185 (TreY) [USC13262.1]; KZJ41_06500 (TreS) [USC16539.1]; KZJ41_11930 [USC17506.1]; KZJ41_11500 [USC17435.1]
GH15 (5): KZJ41_03700 (OtsB) [USC16042.1]; KZJ41_17235 [USC13447.1]; KZJ41_22900 [USC14447.1]; KZJ41_27030 [USC15185.1]; KZJ41_10405 [USC17248.1]
GH23 (2): KZJ41_09320 [USC17042.1]; KZJ41_21745 [USC14247.1]
GH26 (1): KZJ41_13820 [USC17846.1]
GH43 (1): KZJ41_03135 [USC15942.1]
GH57 (1): KZJ41_17585 [USC13506.1]
GH63 (1): KZJ41_27815 [USC15328.1]
GH65 (3): KZJ41_03770 (OtsB) [USC16055.1]; KZJ41_02920 [USC15904.1]; KZJ41_11810 (OtsB) [USC17485.1]
GH76 (1): KZJ41_21650 [USC14232.1]
GH77 (1): KZJ41_10980 (MalQ) [USC17344.1]
GH140 (1): KZJ41_03805 [USC16061.1]
GH178 (1): KZJ41_05935 [USC16439.1]
GH183 (5): KZJ41_25995 [USC14992.1]; KZJ41_02665 [USC15862.1]; KZJ41_23840 [USC14614.1]; KZJ41_28045 [USC15373.1]; KZJ41_09235 [USC17025.1]
GHnc (13): KZJ41_14910 (fragment) [USC13044.1]; KZJ41_02305 (fragment) [USC15794.1]; KZJ41_08135 [USC16824.1]; KZJ41_08260 [USC16847.1]; KZJ41_09585 [USC17093.1]; KZJ41_07715 [USC16751.1]; KZJ41_08805 [USC16948.1]; KZJ41_20525 [USC14023.1]; KZJ41_06635 [USC16566.1]; KZJ41_22280 [USC14344.1]; KZJ41_04720 [USC16231.1]; KZJ41_09590 [USC17094.1]; KZJ41_22160 [USC18347.1]
GT1 (1): KZJ41_13050 [USC17707.1]
GT2 (14): KZJ41_01620 [USC15683.1]; KZJ41_14970 [USC13055.1]; KZJ41_22145 [USC14321.1]; KZJ41_16530 [USC13320.1]; KZJ41_18350 [USC13638.1]; KZJ41_01445 [USC15655.1]; KZJ41_07935 [USC16792.1]; KZJ41_01595 [USC15678.1]; KZJ41_01605 [USC15680.1]; KZJ41_06510 [USC16541.1]; KZJ41_07970 [USC16798.1]; KZJ41_13810 [USC17844.1]; KZJ41_01590 [USC17993.1]; KZJ41_08025 [USC18106.1]
GT4 (15): KZJ41_22065 [USC14306.1]; KZJ41_07950 [USC16795.1]; KZJ41_23955 [USC14636.1]; KZJ41_09545 (GlgA) [USC17086.1]; KZJ41_17590 [USC13507.1]; KZJ41_16610 [USC13332.1]; KZJ41_20155 [USC13953.1]; KZJ41_05195 [USC16314.1]; KZJ41_20535 (MshA) [USC14025.1]; KZJ41_01425 [USC15651.1]; KZJ41_08010 [USC16804.1]; KZJ41_24610 [USC14751.1]; KZJ41_05925 [USC16437.1]; KZJ41_22060 [USC14305.1]; KZJ41_13580 [USC17802.1]
GT20 (2): KZJ41_15880 [USC13208.1]; KZJ41_04310 [USC18035.1]
GT26+GT2 (1): KZJ41_07965 [USC16797.1]
GT28 (1): KZJ41_16450 (MurG) [USC13306.1]
GT35 (1): KZJ41_11505 (GlgP) [USC17436.1]
GT39 (1): KZJ41_07635 [USC18098.1]
GT51 (4): KZJ41_23425 [USC14537.1]; KZJ41_27490 [USC15265.1]; KZJ41_27425 [USC18441.1]; KZJ41_03180 [USC18022.1]
GT53 (2): KZJ41_01515 [USC15665.1]; KZJ41_01520 [USC15666.1]
GT81 (1): KZJ41_09520 [USC17081.1]
GT83 (1): KZJ41_01610 [USC15681.1]
GT85 (1): KZJ41_01545 [USC17991.1]
GT87 (2): KZJ41_08825 (fragment) [USC16951.1]; KZJ41_26010 [USC14995.1]
GT89 (1): KZJ41_01460 [USC17987.1]
GT119 (2): KZJ41_16455 (FtsW) [USC13307.1]; KZJ41_00220 [USC15439.1]
GTnc (2): KZJ41_08045 [USC16808.1]; KZJ41_22045 [USC14302.1]
CE1 (3): KZJ41_06395 [USC16521.1]; KZJ41_01465 [USC15658.1]; KZJ41_01470 [USC17988.1]
CE4 (1): KZJ41_02365 [USC15806.1]
CE14 (2): KZJ41_08275 (McA) [USC16850.1]; KZJ41_08855 (MshB) [USC16956.1]
CBM48+GH13 (4): KZJ41_16180 (GlgX) [USC13261.1]; KZJ41_16275 (TreZ) [USC13277.1]; KZJ41_17645 (GlgX) [USC18271.1]; KZJ41_11495 (GlgB) [USC17434.1]
CBM50 (2): KZJ41_09225 [USC17023.1]; KZJ41_21790 [USC14254.1]
CBM50+CBM50 (1): KZJ41_09350 [USC17048.1]

Together, these records describe Rhodococcus sp. 11-3.